Organism: Effusibacillus dendaii skT53, genome GCF_015097055.1 (Bacilli); 6 of 10 orthologous groups of one pathway present.

- AcoB, Pyruvate/2-oxoglutarate/acetoin dehydrogenase complex, dehydrogenase (E1) component, beta subunit (COG0022; EC 1.2.4.1): skT53_RS00390 (WP_200759260.1, 326 aa), skT53_RS02280 (WP_200759588.1, 326 aa)
  N(6)-[(R)-lipoyl]-L-lysyl-[protein] + pyruvate + H(+) = N(6)-[(R)-S(8)-acetyldihydrolipoyl]-L-lysyl-[protein] + CO2
- AceF, Pyruvate/2-oxoglutarate dehydrogenase complex, dihydrolipoamide acyltransferase (E2) component (COG0508; EC 2.3.1.12): skT53_RS00395 (WP_200759261.1, 470 aa), skT53_RS02285 (WP_200759589.1, 418 aa)
  N(6)-[(R)-dihydrolipoyl]-L-lysyl-[protein] + acetyl-CoA = N(6)-[(R)-S(8)-acetyldihydrolipoyl]-L-lysyl-[protein] + CoA
- PorA, Pyruvate:ferredoxin oxidoreductase or related 2-oxoacid:ferredoxin oxidoreductase, alpha subunit (COG0674; EC 1.2.7.1): skT53_RS07265 (WP_200760432.1, 575 aa)
  2 oxidized [2Fe-2S]-[ferredoxin] + pyruvate + CoA = 2 reduced [2Fe-2S]-[ferredoxin] + acetyl-CoA + CO2 + H(+)
- PorB, Pyruvate:ferredoxin oxidoreductase or related 2-oxoacid:ferredoxin oxidoreductase, beta subunit (COG1013; EC 1.2.7.1): skT53_RS07270 (WP_200760433.1, 287 aa)
  2 oxidized [2Fe-2S]-[ferredoxin] + pyruvate + CoA = 2 reduced [2Fe-2S]-[ferredoxin] + acetyl-CoA + CO2 + H(+)
- PorG, Pyruvate:ferredoxin oxidoreductase or related 2-oxoacid:ferredoxin oxidoreductase, gamma subunit (COG1014; EC 1.2.7.1): skT53_RS07265 (WP_200760432.1, 575 aa)
  2 oxidized [2Fe-2S]-[ferredoxin] + pyruvate + CoA = 2 reduced [2Fe-2S]-[ferredoxin] + acetyl-CoA + CO2 + H(+)
- AcoA, TPP-dependent pyruvate or acetoin dehydrogenase subunit alpha (COG1071; EC 1.2.4.1): skT53_RS00385 (WP_200759259.1, 362 aa), skT53_RS02275 (WP_200759587.1, 360 aa)
  N(6)-[(R)-lipoyl]-L-lysyl-[protein] + pyruvate + H(+) = N(6)-[(R)-S(8)-acetyldihydrolipoyl]-L-lysyl-[protein] + CO2
Not found in this genome: PorD (COG1144), PflD (COG1882), AceE (COG2609), PDC1 (COG3961)

Pathway or system: Pyruvate oxidation.
